L-tryptophan biosynthesis in Bacillus thermotolerans

Class: Amino-acid biosynthesis. Proteins placed by automatic annotation (unreviewed entries).

Sub-pathway: L-tryptophan from chorismate
Step 1 of 5: anthranilate synthase (EC 4.1.3.27). Genes: trpE (QY95_02476, A0A0F5HQU4)
  chorismate + L-glutamine = anthranilate + pyruvate + L-glutamate + H(+) [RHEA:21732]
Step 2 of 5: anthranilate phosphoribosyltransferase (EC 2.4.2.18). Genes: trpD (QY95_02475, A0A0F5I1A2)
  N-(5-phospho-beta-D-ribosyl)anthranilate + diphosphate = 5-phospho-alpha-D-ribose 1-diphosphate + anthranilate [RHEA:11768]
Step 3 of 5: phosphoribosylanthranilate isomerase (EC 5.3.1.24). Genes: trpF (QY95_02473, A0A0F5I0H9)
  N-(5-phospho-beta-D-ribosyl)anthranilate = 1-(2-carboxyphenylamino)-1-deoxy-D-ribulose 5-phosphate [RHEA:21540]
Step 4 of 5: indole-3-glycerol-phosphate synthase (EC 4.1.1.48). Genes: trpC (QY95_02474, A0A0F5I065)
  1-(2-carboxyphenylamino)-1-deoxy-D-ribulose 5-phosphate + H(+) = (1S,2R)-1-C-(indol-3-yl)glycerol 3-phosphate + CO2 + H2O [RHEA:23476]
Step 5 of 5: tryptophan synthase (EC 4.2.1.20). Genes: trpA (QY95_02471, A0A0F5I0K8), trpB (QY95_02472, A0A0F5I1M9), trpB (QY95_01140, A0A0F5I7E3)
  (1S,2R)-1-C-(indol-3-yl)glycerol 3-phosphate + L-serine = D-glyceraldehyde 3-phosphate + L-tryptophan + H2O [RHEA:10532]
